L-homocysteine biosynthesis in Tuber melanosporum Mel28

Class: Amino-acid biosynthesis. Proteins placed by automatic annotation (unreviewed entries).

Sub-pathway: L-homocysteine from S-adenosyl-L-homocysteine
Step 1 of 1: adenosylhomocysteinase (EC 3.13.2.1). Genes: GSTUM_00011415001 (D5GNP5)
  S-adenosyl-L-homocysteine + H2O = L-homocysteine + adenosine [RHEA:21708]
